Ribosome 30S subunit in Algoriphagus sanaruensis M8-2

Genome GCF_001593605.1 (Bacteroidota); 21 of 21 orthologous groups present.

- RpsA, Ribosomal protein S1 (COG0539): AO498_RS15310 (WP_067549620.1, 587 aa)
- RpsB, Ribosomal protein S2 (COG0052): AO498_RS00275 (WP_067542089.1, 253 aa)
- RpsC, Ribosomal protein S3 (COG0092): AO498_RS05555 (WP_067544579.1, 245 aa)
- RpsD, Ribosomal protein S4 or related protein (COG0522): AO498_RS05650 (WP_067544614.1, 201 aa)
- RpsE, Ribosomal protein S5 (COG0098): AO498_RS05610 (WP_067544600.1, 172 aa)
- RpsF, Ribosomal protein S6 (COG0360): AO498_RS06590 (WP_067544970.1, 122 aa)
- RpsG, Ribosomal protein S7 (COG0049): AO498_RS05510 (WP_067544568.1, 155 aa)
- RpsH, Ribosomal protein S8 (COG0096): AO498_RS05595 (WP_067544594.1, 131 aa)
- RpsI, Ribosomal protein S9 (COG0103): AO498_RS00270 (WP_067542086.1, 128 aa)
- RpsJ, Ribosomal protein S10 (COG0051): AO498_RS05520 (WP_024284766.1, 101 aa)
- RpsK, Ribosomal protein S11 (COG0100): AO498_RS05645 (WP_067544612.1, 132 aa)
- RpsL, Ribosomal protein S12 (COG0048): AO498_RS05505 (WP_026953260.1, 137 aa)
- RpsM, Ribosomal protein S13 (COG0099): AO498_RS05640 (WP_067544610.1, 125 aa)
- RpsN, Ribosomal protein S14 (COG0199): AO498_RS05590 (WP_067544592.1, 89 aa)
- RpsO, Ribosomal protein S15P/S13E (COG0184): AO498_RS11910 (WP_067547839.1, 91 aa)
- RpsP, Ribosomal protein S16 (COG0228): AO498_RS04280 (WP_067544123.1, 182 aa)
- RpsQ, Ribosomal protein S17 (COG0186): AO498_RS05570 (WP_067544583.1, 87 aa)
- RpsR, Ribosomal protein S18 (COG0238): AO498_RS06585 (WP_026953421.1, 83 aa)
- RpsS, Ribosomal protein S19 (COG0185): AO498_RS05545 (WP_010856292.1, 92 aa)
- RpsT, Ribosomal protein S20 (COG0268): AO498_RS00150 (WP_067542019.1, 84 aa)
- RpsU, Ribosomal protein S21 (COG0828): AO498_RS03830 (WP_067543950.1, 64 aa)
